Purine metabolism - Alkalitalea saponilacus
KEGG pathway asx00230
Organism: Alkalitalea saponilacus (Prokaryotes > Bacteria > Bacteroidota > Alkalitalea)
Projected from a reference pathway through KEGG orthologs, so not all of it need apply to this organism.
Only part of this genome's gene assignments is listed here.
Class: Metabolism > Nucleotide metabolism

De novo purine biosynthesis, PRPP + glutamine => IMP (module M00048, complete in this genome):
1) 5-Phospho-alpha-D-ribose 1-diphosphate + L-Glutamine => 5-Phosphoribosylamine. 5-Phosphoribosylamine + Diphosphate + L-Glutamate <=> L-Glutamine + 5-Phospho-alpha-D-ribose 1-diphosphate + H2O (R01072, EC 2.4.2.14). Catalysed by amidophosphoribosyltransferase: CDL62_04250, CDL62_16280.
2) 5-Phosphoribosylamine => 5'-Phosphoribosylglycinamide. ATP + 5-Phosphoribosylamine + Glycine <=> ADP + Orthophosphate + 5'-Phosphoribosylglycinamide (R04144, EC 6.3.4.13). Catalysed by phosphoribosylamine---glycine ligase: CDL62_08750.
3) 5'-Phosphoribosylglycinamide => 5'-Phosphoribosyl-N-formylglycinamide. 10-Formyltetrahydrofolate + 5'-Phosphoribosylglycinamide <=> Tetrahydrofolate + 5'-Phosphoribosyl-N-formylglycinamide (R04325, EC 2.1.2.2). Catalysed by phosphoribosylglycinamide formyltransferase 1: purN (CDL62_10955).
4) 5'-Phosphoribosyl-N-formylglycinamide => 2-(Formamido)-N1-(5'-phosphoribosyl)acetamidine. ATP + 5'-Phosphoribosyl-N-formylglycinamide + L-Glutamine + H2O <=> ADP + Orthophosphate + 2-(Formamido)-N1-(5'-phosphoribosyl)acetamidine + L-Glutamate (R04463, EC 6.3.5.3). Catalysed by phosphoribosylformylglycinamidine synthase: CDL62_14215; phosphoribosylformylglycinamidine synthase subunit PurL: CDL62_11835.
5) 2-(Formamido)-N1-(5'-phosphoribosyl)acetamidine => Aminoimidazole ribotide. ATP + 2-(Formamido)-N1-(5'-phosphoribosyl)acetamidine <=> ADP + Orthophosphate + Aminoimidazole ribotide (R04208, EC 6.3.3.1). Catalysed by phosphoribosylformylglycinamidine cyclo-ligase: CDL62_02390.
6) Aminoimidazole ribotide => 5-Carboxyamino-1-(5-phospho-D-ribosyl)imidazole. ATP + Aminoimidazole ribotide + HCO3- <=> ADP + Orthophosphate + 5-Carboxyamino-1-(5-phospho-D-ribosyl)imidazole (R07404, EC 6.3.4.18). Catalysed by 5-(carboxyamino)imidazole ribonucleotide synthase: CDL62_08790.
7) 5-Carboxyamino-1-(5-phospho-D-ribosyl)imidazole <=> 1-(5-Phospho-D-ribosyl)-5-amino-4-imidazolecarboxylate (R07405, EC 5.4.99.18). Catalysed by 5-(carboxyamino)imidazole ribonucleotide mutase: purE (CDL62_08795).
8) 1-(5-Phospho-D-ribosyl)-5-amino-4-imidazolecarboxylate <=> 1-(5'-Phosphoribosyl)-5-amino-4-(N-succinocarboxamide)-imidazole. ATP + 1-(5-Phospho-D-ribosyl)-5-amino-4-imidazolecarboxylate + L-Aspartate <=> ADP + Orthophosphate + 1-(5'-Phosphoribosyl)-5-amino-4-(N-succinocarboxamide)-imidazole (R04591, EC 6.3.2.6). Catalysed by phosphoribosylaminoimidazole-succinocarboxamide synthase: CDL62_16930.
9) 1-(5'-Phosphoribosyl)-5-amino-4-(N-succinocarboxamide)-imidazole <=> 1-(5'-Phosphoribosyl)-5-amino-4-imidazolecarboxamide. 1-(5'-Phosphoribosyl)-5-amino-4-(N-succinocarboxamide)-imidazole <=> Fumarate + 1-(5'-Phosphoribosyl)-5-amino-4-imidazolecarboxamide (R04559, EC 4.3.2.2). Catalysed by adenylosuccinate lyase: CDL62_14420.
10) 1-(5'-Phosphoribosyl)-5-amino-4-imidazolecarboxamide => 1-(5'-Phosphoribosyl)-5-formamido-4-imidazolecarboxamide. 10-Formyltetrahydrofolate + 1-(5'-Phosphoribosyl)-5-amino-4-imidazolecarboxamide <=> Tetrahydrofolate + 1-(5'-Phosphoribosyl)-5-formamido-4-imidazolecarboxamide (R04560, EC 2.1.2.3). Catalysed by phosphoribosylaminoimidazolecarboxamide formyltransferase / IMP cyclohydrolase: CDL62_06715.
11) 1-(5'-Phosphoribosyl)-5-formamido-4-imidazolecarboxamide <=> IMP. IMP + H2O <=> 1-(5'-Phosphoribosyl)-5-formamido-4-imidazolecarboxamide (R01127, EC 3.5.4.10). Catalysed by phosphoribosylaminoimidazolecarboxamide formyltransferase / IMP cyclohydrolase: CDL62_06715.

Guanine ribonucleotide biosynthesis, IMP => GDP,GTP (module M00050, complete in this genome):
1) IMP => Xanthosine 5'-phosphate. IMP + NAD+ + H2O <=> Xanthosine 5'-phosphate + NADH + H+ (R01130, EC 1.1.1.205). Catalysed by IMP dehydrogenase: CDL62_01080.
2) Xanthosine 5'-phosphate => GMP. ATP + Xanthosine 5'-phosphate + Ammonia <=> AMP + Diphosphate + GMP (R01230, EC 6.3.5.2). Catalysed by GMP synthase (glutamine-hydrolysing): CDL62_17445. Alternatively: ATP + Xanthosine 5'-phosphate + L-Glutamine + H2O <=> AMP + Diphosphate + GMP + L-Glutamate (R01231, EC 6.3.5.2). Catalysed by GMP synthase (glutamine-hydrolysing): CDL62_17445.
3) GMP <=> GDP. ATP + GMP <=> ADP + GDP (R00332, EC 2.7.4.8). Catalysed by guanylate kinase: CDL62_00550.
4) GDP <=> GTP. ATP + GDP <=> ADP + GTP (R00330, EC 2.7.4.6). Catalysed by nucleoside-diphosphate kinase: CDL62_16395.

Adenine ribonucleotide biosynthesis, IMP => ADP,ATP (module M00049, complete in this genome):
1) IMP => N6-(1,2-Dicarboxyethyl)-AMP. GTP + IMP + L-Aspartate <=> GDP + Orthophosphate + N6-(1,2-Dicarboxyethyl)-AMP (R01135, EC 6.3.4.4). Catalysed by adenylosuccinate synthase: CDL62_12710.
2) N6-(1,2-Dicarboxyethyl)-AMP => AMP. N6-(1,2-Dicarboxyethyl)-AMP <=> Fumarate + AMP (R01083, EC 4.3.2.2). Catalysed by adenylosuccinate lyase: CDL62_14420.
3) AMP <=> ADP. ATP + AMP <=> 2 ADP (R00127, EC 2.7.4.3). Catalysed by adenylate kinase: CDL62_06095.
4) ADP <=> ATP. ATP + NDP <=> ADP + Nucleoside triphosphate (R00331, EC 2.7.4.6). Catalysed by nucleoside-diphosphate kinase: CDL62_16395.

Deoxyribonucleotide biosynthesis, ADP/GDP/CDP/UDP => dATP/dGTP/dCTP/dUTP (module M00053, partly present):
1) ADP => dADP. dADP + Thioredoxin disulfide + H2O <=> Thioredoxin + ADP (R02017, EC 1.17.4.1). Catalysed by ribonucleoside-diphosphate reductase alpha chain: CDL62_09785.
2) dADP <=> dATP. ATP + dADP <=> ADP + dATP (R01137, EC 2.7.4.6). Catalysed by nucleoside-diphosphate kinase: CDL62_16395.
3) New starting compound: GDP => dGDP. dGDP + Thioredoxin disulfide + H2O <=> GDP + Thioredoxin (R02019, EC 1.17.4.1). Catalysed by ribonucleoside-diphosphate reductase alpha chain: CDL62_09785.
4) dGDP <=> dGTP. ATP + dGDP <=> ADP + dGTP (R01857, EC 2.7.4.6). Catalysed by nucleoside-diphosphate kinase: CDL62_16395.
5) New starting compound: CDP => dCDP. dCDP + Thioredoxin disulfide + H2O <=> Thioredoxin + CDP (R02024, EC 1.17.4.1). Catalysed by ribonucleoside-diphosphate reductase alpha chain: CDL62_09785.
6) dCDP => dCTP. ATP + dCDP <=> ADP + dCTP (R02326, EC 2.7.4.6). Catalysed by nucleoside-diphosphate kinase: CDL62_16395.
7) New starting compound: UDP => dUDP. dUDP + Thioredoxin disulfide + H2O <=> Thioredoxin + UDP (R02018, EC 1.17.4.1). Catalysed by ribonucleoside-diphosphate reductase alpha chain: CDL62_09785.
8) dUDP => dUTP. ATP + dUDP <=> ADP + dUTP (R02331, EC 2.7.4.6). Catalysed by nucleoside-diphosphate kinase: CDL62_16395.

Guanine ribonucleotide degradation, GMP => Urate (module M00959, partly present):
1) GMP => Guanosine. GMP + H2O <=> Guanosine + Orthophosphate (R01227, EC 3.1.3.5). Catalysed by 5'-nucleotidase: CDL62_01965; 5'/3'-nucleotidase: CDL62_01570.
2) Guanosine <=> Guanine. Guanosine + Orthophosphate <=> Guanine + alpha-D-Ribose 1-phosphate (R02147, EC 2.4.2.1). Catalysed by purine-nucleoside phosphorylase: CDL62_09350.
3) Guanine => Xanthine. Guanine + H2O <=> Xanthine + Ammonia (R01676, EC 3.5.4.3). Catalysed by guanine deaminase: CDL62_08995.
4) Xanthine => Urate. Reaction R02103 or R02107.

Further reactions:
* IMP => Inosine. IMP + H2O <=> Inosine + Orthophosphate (R01126, EC 3.1.3.5). Catalysed by 5'-nucleotidase: CDL62_01965; 5'/3'-nucleotidase: CDL62_01570.
* AMP => Adenosine. AMP + H2O <=> Adenosine + Orthophosphate (R00183, EC 3.1.3.5). Catalysed by 5'-nucleotidase: CDL62_01965; 5'/3'-nucleotidase: CDL62_01570.
* Inosine <=> Hypoxanthine. Inosine + Orthophosphate <=> Hypoxanthine + alpha-D-Ribose 1-phosphate (R01863, EC 2.4.2.1). Catalysed by purine-nucleoside phosphorylase: CDL62_09350.
* D-Ribose 5-phosphate => 5-Phospho-alpha-D-ribose 1-diphosphate. ATP + D-Ribose 5-phosphate <=> AMP + 5-Phospho-alpha-D-ribose 1-diphosphate (R01049, EC 2.7.6.1). Catalysed by ribose-phosphate pyrophosphokinase: CDL62_05250.
* AMP => Adenine. AMP + H2O <=> Adenine + D-Ribose 5-phosphate (R00182, EC 3.2.2.4). Catalysed by AMP nucleosidase: CDL62_03070.
* Adenine => Hypoxanthine. Adenine + H2O <=> Hypoxanthine + Ammonia (R01244, EC 3.5.4.2). Catalysed by adenine deaminase: ade (CDL62_07890).
* Hypoxanthine => IMP. IMP + Diphosphate <=> Hypoxanthine + 5-Phospho-alpha-D-ribose 1-diphosphate (R01132, EC 2.4.2.8). Catalysed by hypoxanthine phosphoribosyltransferase: hpt (CDL62_06090).
* Adenine <=> Deoxyadenosine. Deoxyadenosine + Orthophosphate <=> Adenine + 2-Deoxy-D-ribose 1-phosphate (R02557, EC 2.4.2.1). Catalysed by purine-nucleoside phosphorylase: CDL62_09350.
* Deoxyadenosine => dAMP. ATP + Deoxyadenosine <=> ADP + dAMP (R02089, EC 2.7.1.76). Catalysed by deoxyadenosine/deoxycytidine kinase: CDL62_08165.
* dAMP <=> dADP. ATP + dAMP <=> ADP + dADP (R01547, EC 2.7.4.3). Catalysed by adenylate kinase: CDL62_06095.
* dAMP <=> Deoxyadenosine. dAMP + H2O <=> Deoxyadenosine + Orthophosphate (R02088, EC 3.1.3.5). Catalysed by 5'-nucleotidase: CDL62_01965; 5'/3'-nucleotidase: CDL62_01570.
* Deoxyinosine <=> Hypoxanthine. Deoxyinosine + Orthophosphate <=> Hypoxanthine + 2-Deoxy-D-ribose 1-phosphate (R02748, EC 2.4.2.1). Catalysed by purine-nucleoside phosphorylase: CDL62_09350.
* Adenosine <=> Adenine. Adenosine + Orthophosphate <=> Adenine + alpha-D-Ribose 1-phosphate (R01561, EC 2.4.2.1). Catalysed by purine-nucleoside phosphorylase: CDL62_09350.
* Xanthine => Xanthosine 5'-phosphate. Xanthosine 5'-phosphate + Diphosphate <=> Xanthine + 5-Phospho-alpha-D-ribose 1-diphosphate (R02142, EC 2.4.2.8). Catalysed by hypoxanthine phosphoribosyltransferase: hpt.
* Xanthosine 5'-phosphate => Xanthosine. Xanthosine 5'-phosphate + H2O <=> Xanthosine + Orthophosphate (R02719, EC 3.1.3.5). Catalysed by 5'-nucleotidase: CDL62_01965; 5'/3'-nucleotidase: CDL62_01570.
* Xanthosine <=> Xanthine. Xanthosine + Orthophosphate <=> Xanthine + alpha-D-Ribose 1-phosphate (R02297, EC 2.4.2.1). Catalysed by purine-nucleoside phosphorylase: CDL62_09350.
* ATP => 3',5'-Cyclic AMP. ATP <=> 3',5'-Cyclic AMP + Diphosphate (R00089, EC 4.6.1.1). Catalysed by adenylate cyclase: CDL62_04445, CDL62_12635.
* 3',5'-Cyclic AMP => AMP. 3',5'-Cyclic AMP + H2O <=> AMP (R00191, EC 3.1.4.53). Catalysed by 3',5'-cyclic-AMP phosphodiesterase: CDL62_09275.
* Guanine => GMP. GMP + Diphosphate <=> Guanine + 5-Phospho-alpha-D-ribose 1-diphosphate (R01229, EC 2.4.2.8). Catalysed by hypoxanthine phosphoribosyltransferase: hpt.
* dGTP => dGMP. dGTP + H2O <=> dGMP + Diphosphate (R01855, EC 3.6.1.-). Catalysed by XTP/dITP diphosphohydrolase: rdgB (CDL62_07605).
* dGMP <=> Deoxyguanosine. dGMP + H2O <=> Deoxyguanosine + Orthophosphate (R01968, EC 3.1.3.5). Catalysed by 5'-nucleotidase: CDL62_01965; 5'/3'-nucleotidase: CDL62_01570.
* dGMP <=> dGDP. ATP + dGMP <=> ADP + dGDP (R02090, EC 2.7.4.8). Catalysed by guanylate kinase: CDL62_00550.
* N6-Succino-2-amino-2'-deoxyadenylate => dZMP. N6-Succino-2-amino-2'-deoxyadenylate <=> dZMP + Fumarate (R12851, EC 4.3.2.2). Catalysed by adenylosuccinate lyase: CDL62_14420.
* dZMP => dZDP. dZMP + ATP <=> dZDP + ADP (R12852, EC 2.7.4.8). Catalysed by guanylate kinase: CDL62_00550.
* dZDP => dZTP. dZDP + ATP <=> dZTP + ADP (R12853, EC 2.7.4.6). Catalysed by nucleoside-diphosphate kinase: CDL62_16395.
* Deoxyguanosine <=> Guanine. Deoxyguanosine + Orthophosphate <=> Guanine + 2-Deoxy-D-ribose 1-phosphate (R01969, EC 2.4.2.1). Catalysed by purine-nucleoside phosphorylase: CDL62_09350.
* dGTP => Deoxyguanosine. dGTP + H2O <=> Deoxyguanosine + Triphosphate (R01856, EC 3.1.5.1). Catalysed by dGTPase: CDL62_08305.
* GTP => Guanosine 3'-diphosphate 5'-triphosphate. ATP + GTP <=> AMP + Guanosine 3'-diphosphate 5'-triphosphate (R00429, EC 2.7.6.5). Catalysed by GTP diphosphokinase / guanosine-3',5'-bis(diphosphate) 3'-diphosphatase: CDL62_12700, CDL62_16745.
* Guanosine 3'-diphosphate 5'-triphosphate <=> Guanosine 3',5'-bis(diphosphate). Guanosine 3'-diphosphate 5'-triphosphate + H2O <=> Guanosine 3',5'-bis(diphosphate) + Orthophosphate (R03409, EC 3.6.1.11, 3.6.1.40). Catalysed by exopolyphosphatase / guanosine-5'-triphosphate,3'-diphosphate pyrophosphatase: CDL62_05420.
* Guanosine 3',5'-bis(diphosphate) <=> GDP. Guanosine 3',5'-bis(diphosphate) + H2O <=> GDP + Diphosphate (R00336, EC 3.1.7.2). Catalysed by GTP diphosphokinase / guanosine-3',5'-bis(diphosphate) 3'-diphosphatase: CDL62_12700, CDL62_16745.
* GTP => 3',5'-Cyclic GMP. GTP <=> 3',5'-Cyclic GMP + Diphosphate (R00434, EC 4.6.1.1). Catalysed by adenylate cyclase: CDL62_04445, CDL62_12635.
* IDP <=> ITP. ATP + IDP <=> ADP + ITP (R00722, EC 2.7.4.6). Catalysed by nucleoside-diphosphate kinase: CDL62_16395.
* ITP => IMP. ITP + H2O <=> IMP + Diphosphate (R00720, EC 3.6.1.66). Catalysed by XTP/dITP diphosphohydrolase: rdgB.
* alpha-D-Ribose 1-phosphate <=> D-Ribose 5-phosphate (R01057, EC 5.4.2.2). Catalysed by phosphoglucomutase: CDL62_17490.
* XTP => Xanthosine 5'-phosphate. XTP + H2O <=> Xanthosine 5'-phosphate + Diphosphate (R02720, EC 3.6.1.66). Catalysed by XTP/dITP diphosphohydrolase: rdgB.
* dIDP <=> dITP. ATP + dIDP <=> ADP + dITP (R03530, EC 2.7.4.6). Catalysed by nucleoside-diphosphate kinase: CDL62_16395.
* dITP => 2'-Deoxyinosine 5'-phosphate. dITP + H2O <=> 2'-Deoxyinosine 5'-phosphate + Diphosphate (R03531, EC 3.6.1.66). Catalysed by XTP/dITP diphosphohydrolase: rdgB.
* 3'-AMP => Adenosine. 3'-AMP + H2O <=> Adenosine + Orthophosphate (R01562, EC 3.1.3.6). Catalysed by 5'/3'-nucleotidase: CDL62_01570.
* Guanosine 3'-phosphate => Guanosine. Guanosine 3'-phosphate + H2O <=> Guanosine + Orthophosphate (R02148, EC 3.1.3.6). Catalysed by 5'/3'-nucleotidase: CDL62_01570.
* Sulfate => Adenylyl sulfate. ATP + Sulfate <=> Diphosphate + Adenylyl sulfate (R00529, EC 2.7.7.4). Catalysed by sulfate adenylyltransferase subunit 1: CDL62_13525; sulfate adenylyltransferase subunit 2: CDL62_13520.

Modules complete in this genome:
* De novo purine biosynthesis, PRPP + glutamine => IMP (M00048)
* Adenine ribonucleotide biosynthesis, IMP => ADP,ATP (M00049)
* Guanine ribonucleotide biosynthesis, IMP => GDP,GTP (M00050)
* PRPP biosynthesis, ribose-5P => PRPP (M00005)
